# Quorum sensing - Kushneria phosphatilytica
KEGG pathway kuy02024
Organism: Kushneria phosphatilytica (Prokaryotes > Bacteria > other Gammaproteobacteria > Kushneria)
Derived from the reference map by orthology, which does not show that the pathway is active here.
Class: Cellular Processes > Cellular community - prokaryotes

Quorum sensing (QS) is a regulatory system that allows bacteria to share information about cell density and adjust gene expression accordingly. All QS bacteria produce and release chemical signal molecules called autoinducers (AIs) that increase in concentration as a function of cell density. The most commonly studied AIs belong to one of the following three categories: acylated homoserine lactones, also referred to as AI-1, used by Gram-negative bacteria; peptide signals, used by Gram-positive bacteria; and AI-2, used by both Gram-negative and Gram-positive bacteria. QS can be divided into at least 4 steps: production of AIs by the bacterial cell; release of AIs, either actively or passively, into the surrounding environment; recognition of AIs by specific receptors; and leading to changes in gene regulation once they exceed a threshold concentration. The processes controlled by QS include virulence, competence, conjugation, antibiotic production, motility, sporulation, and biofilm formation.

Interactions and regulation (reference wiring, genes placed by orthology):
- Key: -> activation, -| inhibition, => induced expression, =| repressed expression, --- binding, -+- dissociation, ..> indirect effect, -/- lost interaction, ... state change.
- FY550_04610 [qseC]/FY550_06365 [qseC] -> FY550_04605 [qseB]/FY550_06370 [qseB]; FY550_05595 [kdpE]; glrR (phosphorylation)
- FY550_04605 [qseB]/FY550_06370 [qseB] => flhD; flhC
- FY550_04370 [glrK] -> glrR (phosphorylation)

Genes:
- hfq (FY550_11205): RNA chaperone Hfq [K03666]
- FY550_10425: anthranilate synthase component I [K01657; EC 4.1.3.27]
- FY550_10420: aminodeoxychorismate/anthranilate synthase component II [K01658; EC 4.1.3.27]
- FY550_07520: 3-deoxy-7-phosphoheptulonate synthase [K01626; EC 2.5.1.54]
- FY550_12965: 3-deoxy-7-phosphoheptulonate synthase [K01626; EC 2.5.1.54]
- FY550_04610: HAMP domain-containing protein [K07645; EC 2.7.13.3]
- FY550_06365: HAMP domain-containing protein [K07645; EC 2.7.13.3]
- FY550_04605: response regulator transcription factor [K07666]
- FY550_06370: response regulator [K07666]
- FY550_04370: HAMP domain-containing histidine kinase [K07711; EC 2.7.13.3]
- glrR (FY550_04380): two-component system response regulator GlrR [K07715]
- flhD (FY550_08845): flagellar transcriptional regulator FlhD [K02403]
- flhC (FY550_08840): flagellar transcriptional regulator FlhC [K02402]
- FY550_05595: response regulator transcription factor [K07667]
- FY550_15800: glutamate decarboxylase [K01580; EC 4.1.1.15]
- FY550_09085: N-acyl homoserine lactonase family protein [K13075; EC 3.1.1.81]
- FY550_10690: AMP-binding protein [K01897; EC 6.2.1.3]
- FY550_08160: transcriptional repressor [K09823]
- ribA (FY550_00360): GTP cyclohydrolase II [K01497; EC 3.5.4.25]
- ribA (FY550_09535): GTP cyclohydrolase II RibA [K01497; EC 3.5.4.25]
- FY550_09530: RibD family protein [K11752; EC 3.5.4.26, 1.1.1.193]
- ribD (FY550_11940): bifunctional diaminohydroxyphosphoribosylaminopyrimidine deaminase/5-amino-6-(5-phosphoribosylamino)uracil reductase RibD [K11752; EC 3.5.4.26, 1.1.1.193]
- FY550_13580: DMT family transporter [K09936]
- FY550_05760: efflux transporter outer membrane subunit [K18139]
- FY550_13310: peptide ABC transporter substrate-binding protein [K15580]
- FY550_13315: peptide ABC transporter substrate-binding protein [K15580]
- FY550_13320: peptide ABC transporter substrate-binding protein [K15580]
- FY550_13325: peptide ABC transporter substrate-binding protein [K15580]
- oppB (FY550_13330): oligopeptide ABC transporter permease OppB [K15581]
- FY550_13335: ABC transporter permease subunit [K15582]
- FY550_13340: ABC transporter ATP-binding protein [K10823, K15583]
- yidC (FY550_16800): membrane protein insertase YidC [K03217]
- secE (FY550_14070): preprotein translocase subunit SecE [K03073]
- secG (FY550_14305): preprotein translocase subunit SecG [K03075]
- secY (FY550_13905): preprotein translocase subunit SecY [K03076]
- yajC (FY550_03510): preprotein translocase subunit YajC [K03210]
- secA (FY550_09875): preprotein translocase subunit SecA [K03070; EC 7.4.2.8]
- ftsY (FY550_13260): signal recognition particle-docking protein FtsY [K03110]
- secB (FY550_00255): protein-export chaperone SecB [K03071]
- FY550_13435: signal recognition particle protein [K03106; EC 3.6.5.4]

Compounds on the reference map, across all species:
Oxygen; Orthophosphate; Sulfate; Succinate semialdehyde; 4-Aminobutanoate; L-Noradrenaline; L-Adrenaline; L-Fucose; N-Butyryl-L-homoserine lactone; N-(3-Oxooctanoyl)homoserine lactone; N-Heptanoylhomoserine lactone; N-(3-Hydroxy-7-cis-tetradecenoyl)homoserine lactone; 2-Heptyl-3-hydroxy-quinolone; AI-2; 3',5'-Cyclic diGMP; CAI-1; N-Acyl-L-homoserine lactone; cis-11-Methyl-2-dodecenoic acid; 2-Heptyl-4(1H)-quinolone; N-(4-Coumaroyl)-L-homoserine lactone; (4S)-4-Hydroxy-5-phosphooxypentane-2,3-dione; N-(3-Hydroxybutanoyl)-L-homoserine lactone; N-Hexanoyl-L-homoserine lactone; N-(3-Oxohexanoyl)-L-homoserine lactone; N-Octanoyl-L-homoserine lactone; N-3-Hydroxyoctanoyl-L-homoserine lactone; N-3-Oxo-dodecanoyl-L-homoserine lactone; cis-2-Dodecenoic acid; AIP-1; CSP; CSP; Blp; SHP2; SHP3; cCF10; iCF10; cAD1; iAD1; ComX pheromone; PhrA pentapeptide; PhrC pentapeptide; PhrE pentapeptide; PhrF pentapeptide; PhrG pentapeptide; PhrH pentapeptide; PhrK pentapeptide; NprX peptide; PapR peptide; AIP-2; AIP-3; AIP-4; AgrD peptide; AgrD1 peptide; GBAP; R-THMF

Related pathways:
- Flagellar assembly
